Organism: Bifidobacterium aemilianum. Proteins placed by automatic annotation (unreviewed entries).

Sub-pathway: XMP from xanthine
Step 1 of 1: xanthine phosphoribosyltransferase (EC 2.4.2.22). Genes: xpt (CRD60_00210, A0A366K9C9)
  XMP + diphosphate = xanthine + 5-phospho-alpha-D-ribose 1-diphosphate [RHEA:10800]

Pathway: XMP biosynthesis via salvage pathway (purine metabolism) in Bifidobacterium aemilianum.
